Organism: Pestalotiopsis fici W106-1. Proteins placed by automatic annotation (unreviewed entries).

Sub-pathway: prephenate from chorismate
Step 1 of 1: chorismate mutase (EC 5.4.99.5). Genes: PFICI_05054 (W3XAQ5)
  chorismate = prephenate [RHEA:13897]

Pathway: prephenate biosynthesis (metabolic intermediate biosynthesis) in Pestalotiopsis fici W106-1.
